A KEGG organism pathway
Organism: Bartonella schoenbuchensis (Prokaryotes > Bacteria > Alphaproteobacteria > Bartonella)
The steps and any description are KEGG's general ones. This genome's genes are matched to them by orthology.
Only part of this genome's gene assignments is listed here.

Reactions:
Succinate <=> Fumarate. Quinone + Succinate <=> Hydroquinone + Fumarate (R02164, EC 1.3.5.1). Catalysed by succinate dehydrogenase flavoprotein subunit: sdhA (AAJP84_05625); succinate dehydrogenase cytochrome b subunit: sdhC (AAJP84_05615); succinate dehydrogenase membrane anchor subunit: sdhD (AAJP84_05620).
Pyruvate => (S)-2-Acetolactate. (S)-2-Acetolactate + CO2 <=> 2 Pyruvate (R00226, EC 2.2.1.6). Catalysed by acetolactate synthase I/II/III large subunit: AAJP84_00705.

This pathway is Butanoate metabolism - Bartonella schoenbuchensis.
KEGG pathway bsch00650
Class: Metabolism > Carbohydrate metabolism
